L-proline degradation into L-glutamate in Mycobacterium arosiense ATCC BAA-1401 = DSM 45069

Class: Amino-acid degradation. Proteins placed by automatic annotation (unreviewed entries).

Sub-pathway: L-glutamate from L-proline
Step 1 of 2: proline dehydrogenase (EC 1.5.5.2). Genes: BST14_14695 (A0A1W9ZF44)
  L-proline + a quinone = (S)-1-pyrroline-5-carboxylate + a quinol + H(+) [RHEA:23784]
Step 2 of 2: L-glutamate gamma-semialdehyde dehydrogenase (EC 1.2.1.88). Genes: BST14_14700 (A0A1W9ZFI1)
  L-glutamate 5-semialdehyde + NAD(+) + H2O = L-glutamate + NADH + 2 H(+) [RHEA:30235]
